Organism: Alloacidobacterium dinghuense 4Y35, genome GCF_014274465.1 (Acidobacteriota); 6 of 8 orthologous groups of one pathway present.

- CysN, Sulfate adenylyltransferase large subunit (COG2895; EC 2.7.7.4): H7849_RS04035 (WP_186744335.1, 617 aa), H7849_RS17075 (WP_186740956.1, 549 aa)
  sulfate + ATP + H(+) = adenosine 5'-phosphosulfate + diphosphate
- CysC, Adenylylsulfate kinase (COG0529; EC 2.7.1.25): H7849_RS04035 (WP_186744335.1, 617 aa)
  adenosine 5'-phosphosulfate + ATP = 3'-phosphoadenylyl sulfate + ADP + H(+)
- CysH, Phosphoadenylyl sulfate (PAPS) reductase (COG0175; EC 1.8.4.8): H7849_RS04030 (WP_186744334.1, 165 aa), H7849_RS17070 (WP_186740954.1, 234 aa), H7849_RS17080 (WP_186740958.1, 314 aa)
  [thioredoxin]-disulfide + sulfite + adenosine 3',5'-bisphosphate + 2 H(+) = [thioredoxin]-dithiol + 3'-phosphoadenylyl sulfate
- CysJ, Sulfite reductase alpha subunit (flavoprotein) (COG0369; EC 1.8.1.2): H7849_RS00035 (WP_186743417.1, 384 aa), H7849_RS24180 (WP_186743023.1, 607 aa)
  hydrogen sulfide + 3 NADP(+) + 3 H2O = sulfite + 3 NADPH + 4 H(+)
- CysI, Sulfite reductase beta subunit (hemoprotein) (COG0155; EC 1.8.1.2): H7849_RS24185 (WP_186743024.1, 592 aa), H7849_RS25670 (WP_186743281.1, 565 aa)
  hydrogen sulfide + 3 NADP(+) + 3 H2O = sulfite + 3 NADPH + 4 H(+)
- CysK, Cysteine synthase (COG0031; EC 2.5.1.47): H7849_RS01235 (WP_186743624.1, 351 aa), H7849_RS22455 (WP_186742700.1, 318 aa), H7849_RS25065 (WP_186743173.1, 319 aa)
  O-acetyl-L-serine + hydrogen sulfide = L-cysteine + acetate
Not found in this genome: MET3 (COG2046), CysE (COG1045)

Pathway or system: Cysteine biosynthesis.
